Pathway: Citrate cycle (TCA cycle) - Variovorax sp. PMC12
KEGG pathway vam00020
Organism: Variovorax sp. PMC12 (Prokaryotes > Bacteria > Betaproteobacteria > Variovorax)
Derived from the reference map by orthology, which does not show that the pathway is active here.
Class: Metabolism > Carbohydrate metabolism

[Citrate cycle (TCA cycle, Krebs cycle) (module M00009, complete in this genome)]
1. Acetyl-CoA + Oxaloacetate <=> Citrate. Citrate + CoA <=> Acetyl-CoA + H2O + Oxaloacetate (R00351, EC 2.3.3.1, 2.3.3.5). Catalysed by citrate synthase: gltA (C4F17_11295), C4F17_11990, C4F17_20640, C4F17_20645; 2-methylcitrate synthase: C4F17_06080.
2. Citrate <=> Isocitrate. Citrate <=> cis-Aconitate + H2O (R01325, EC 4.2.1.3). Catalysed by aconitate hydratase 2 / 2-methylisocitrate dehydratase: C4F17_11240; aconitate hydratase A / 2-methylisocitrate dehydratase: acnA (C4F17_11220). Then: Isocitrate <=> cis-Aconitate + H2O (R01900, EC 4.2.1.3). Catalysed by aconitate hydratase 2 / 2-methylisocitrate dehydratase: C4F17_11240; aconitate hydratase A / 2-methylisocitrate dehydratase: acnA. Alternatively: Citrate <=> Isocitrate (R01324, EC 4.2.1.3). Catalysed by aconitate hydratase 2 / 2-methylisocitrate dehydratase: C4F17_11240; aconitate hydratase A / 2-methylisocitrate dehydratase: acnA.
3. Isocitrate => 2-Oxoglutarate. Isocitrate + NADP+ <=> Oxalosuccinate + NADPH + H+ (R01899, EC 1.1.1.42). Catalysed by isocitrate dehydrogenase: C4F17_06370, C4F17_11795. Then: Oxalosuccinate <=> 2-Oxoglutarate + CO2 (R00268, EC 1.1.1.42). Catalysed by isocitrate dehydrogenase: C4F17_06370, C4F17_11795. Alternatively: Isocitrate + NADP+ <=> 2-Oxoglutarate + CO2 + NADPH + H+ (R00267, EC 1.1.1.42). Catalysed by isocitrate dehydrogenase: C4F17_06370, C4F17_11795. Alternatively: Isocitrate + NAD+ <=> 2-Oxoglutarate + CO2 + NADH + H+ (R00709, EC 1.1.1.41). Catalysed by isocitrate dehydrogenase (NAD+): C4F17_25185.
4. 2-Oxoglutarate + Enzyme N6-(lipoyl)lysine => [Dihydrolipoyllysine-residue succinyltransferase] S-succinyldihydrolipoyllysine. 2-Oxoglutarate + Thiamin diphosphate <=> 3-Carboxy-1-hydroxypropyl-ThPP + CO2 (R00621, EC 1.2.4.2). Catalysed by 2-oxoglutarate dehydrogenase E1 component: sucA (C4F17_02965). Then: 3-Carboxy-1-hydroxypropyl-ThPP + Enzyme N6-(lipoyl)lysine <=> [Dihydrolipoyllysine-residue succinyltransferase] S-succinyldihydrolipoyllysine + Thiamin diphosphate (R03316, EC 1.2.4.2). Catalysed by 2-oxoglutarate dehydrogenase E1 component: sucA. Alternatively: 2-Oxoglutarate + Enzyme N6-(lipoyl)lysine <=> [Dihydrolipoyllysine-residue succinyltransferase] S-succinyldihydrolipoyllysine + CO2 (R01700, EC 1.2.4.2). Catalysed by 2-oxoglutarate dehydrogenase E1 component: sucA.
5. [Dihydrolipoyllysine-residue succinyltransferase] S-succinyldihydrolipoyllysine <=> Succinyl-CoA + Enzyme N6-(dihydrolipoyl)lysine. Succinyl-CoA + Enzyme N6-(dihydrolipoyl)lysine <=> CoA + [Dihydrolipoyllysine-residue succinyltransferase] S-succinyldihydrolipoyllysine (R02570, EC 2.3.1.61). Catalysed by 2-oxoglutarate dehydrogenase E2 component (dihydrolipoamide succinyltransferase): C4F17_02970.
6. Enzyme N6-(dihydrolipoyl)lysine <=> Enzyme N6-(lipoyl)lysine. Enzyme N6-(dihydrolipoyl)lysine + NAD+ <=> Enzyme N6-(lipoyl)lysine + NADH + H+ (R07618, EC 1.8.1.4). Catalysed by dihydrolipoyl dehydrogenase: lpdA (C4F17_02930), lpdA (C4F17_02975).
  Alternative to steps 4-5: 2-Oxoglutarate <=> Succinyl-CoA. 2 Reduced ferredoxin + Succinyl-CoA + CO2 + 2 H+ <=> 2 Oxidized ferredoxin + 2-Oxoglutarate + CoA (R01197, EC 1.2.7.11, 1.2.7.3). Catalysed by 2-oxoglutarate/2-oxoacid ferredoxin oxidoreductase subunit alpha: C4F17_30490; 2-oxoglutarate/2-oxoacid ferredoxin oxidoreductase subunit beta: C4F17_30495.
7. Succinyl-CoA <=> Succinate. ATP + Succinate + CoA <=> ADP + Orthophosphate + Succinyl-CoA (R00405, EC 6.2.1.5). Catalysed by succinyl-CoA synthetase alpha subunit: C4F17_19680; succinyl-CoA synthetase beta subunit: C4F17_19675.
8. Succinate <=> Fumarate. Quinone + Succinate <=> Hydroquinone + Fumarate (R02164, EC 1.3.5.1). Catalysed by succinate dehydrogenase flavoprotein subunit: C4F17_11280; succinate dehydrogenase iron-sulfur subunit: sdhB (C4F17_11285); succinate dehydrogenase cytochrome b subunit: sdhC (C4F17_11270); succinate dehydrogenase membrane anchor subunit: sdhD (C4F17_11275).
9. Fumarate <=> (S)-Malate. (S)-Malate <=> Fumarate + H2O (R01082, EC 4.2.1.2). Catalysed by fumarate hydratase, class I: C4F17_07050; fumarate hydratase, class II: fumC (C4F17_07030).
10. (S)-Malate <=> Oxaloacetate. (S)-Malate + NAD+ <=> Oxaloacetate + NADH + H+ (R00342, EC 1.1.1.37). Catalysed by malate dehydrogenase: C4F17_11260.

[Pyruvate oxidation, pyruvate => acetyl-CoA (module M00307, complete in this genome)]
1. Pyruvate + Thiamin diphosphate => 2-(alpha-Hydroxyethyl)thiamine diphosphate. Pyruvate + Thiamin diphosphate <=> 2-(alpha-Hydroxyethyl)thiamine diphosphate + CO2 (R00014, EC 1.2.4.1). Catalysed by pyruvate dehydrogenase E1 component: aceE (C4F17_02915), C4F17_19940.
2. 2-(alpha-Hydroxyethyl)thiamine diphosphate + Enzyme N6-(lipoyl)lysine <=> [Dihydrolipoyllysine-residue acetyltransferase] S-acetyldihydrolipoyllysine + Thiamin diphosphate (R03270, EC 1.2.4.1). Catalysed by pyruvate dehydrogenase E1 component: aceE, C4F17_19940.
3. [Dihydrolipoyllysine-residue acetyltransferase] S-acetyldihydrolipoyllysine <=> Acetyl-CoA + Enzyme N6-(dihydrolipoyl)lysine. Acetyl-CoA + Enzyme N6-(dihydrolipoyl)lysine <=> CoA + [Dihydrolipoyllysine-residue acetyltransferase] S-acetyldihydrolipoyllysine (R02569, EC 2.3.1.12). Catalysed by pyruvate dehydrogenase E2 component (dihydrolipoyllysine-residue acetyltransferase): aceF (C4F17_02920).
  Alternative to steps 1-3: Pyruvate => Acetyl-CoA. Pyruvate + CoA + NAD+ <=> Acetyl-CoA + CO2 + NADH + H+ (R00209, EC 1.2.1.104). Catalysed by pyruvate dehydrogenase E1 component: aceE, C4F17_19940; dihydrolipoyl dehydrogenase: lpdA; pyruvate dehydrogenase E2 component (dihydrolipoyllysine-residue acetyltransferase): aceF. Alternatively: 2 Reduced ferredoxin + Acetyl-CoA + CO2 + 2 H+ <=> 2 Oxidized ferredoxin + Pyruvate + CoA (R01196, EC 1.2.7.11). Catalysed by 2-oxoglutarate/2-oxoacid ferredoxin oxidoreductase subunit alpha: C4F17_30490; 2-oxoglutarate/2-oxoacid ferredoxin oxidoreductase subunit beta: C4F17_30495.
4. Enzyme N6-(dihydrolipoyl)lysine <=> Enzyme N6-(lipoyl)lysine. Reaction R07618 (lpdA), as in step 6 of module M00009.

[Further reactions]
  Oxaloacetate => Phosphoenolpyruvate. GTP + Oxaloacetate <=> GDP + Phosphoenolpyruvate + CO2 (R00431, EC 4.1.1.32). Catalysed by phosphoenolpyruvate carboxykinase (GTP): C4F17_18110.
  Oxaloacetate => Phosphoenolpyruvate. ITP + Oxaloacetate <=> IDP + Phosphoenolpyruvate + CO2 (R00726, EC 4.1.1.32). Catalysed by phosphoenolpyruvate carboxykinase (GTP): C4F17_18110.

[Modules complete in this genome]
  Citrate cycle, first carbon oxidation, oxaloacetate => 2-oxoglutarate (M00010)
  Citrate cycle, second carbon oxidation, 2-oxoglutarate => oxaloacetate (M00011)
  Gluconeogenesis, oxaloacetate => fructose-6P (M00003)
  Citrate cycle (TCA cycle, Krebs cycle) (M00009)
  Pyruvate oxidation, pyruvate => acetyl-CoA (M00307)
  Methylcitrate cycle (M00982)
